Ergot alkaloid biosynthesis in Aspergillus coremiiformis

Class: Alkaloid biosynthesis. Proteins placed by automatic annotation (unreviewed entries).

Other members. Genes: BDV28DRAFT_12487 (A0A5N6Z2C6)
